Organism: Oryza brachyantha
Source: MapMan bin assignment (PLAZA 5.0)

Genes assigned to this bin (1):
- OB01G17500

MapMan bin: Phytohormone action > brassinosteroid > perception and signal transduction > scaffold protein (TTL)
Identifier: 11.3.2.5
Parent bin: Phytohormone action > brassinosteroid > perception and signal transduction
